Organism: Salinibacterium UTAS2018, genome GCF_004118935.1 (Actinomycetota); 12 of 12 orthologous groups of one pathway present.

- ArgA, N-acetylglutamate synthase (COG1246; EC 2.3.1.1): ESZ53_RS02135 (WP_129071329.1, 153 aa), ESZ53_RS07705 (WP_129072292.1, 167 aa)
- ArgJ, Glutamate N-acetyltransferase (ornithine transacetylase) (COG1364; EC 2.3.1.1;EC 2.3.1.35): ESZ53_RS00065 (WP_129070964.1, 383 aa)
- ArgB, N-acetylglutamate kinase (COG0548; EC 2.7.2.8): ESZ53_RS00060 (WP_100390107.1, 304 aa)
- ArgC, N-acetyl-gamma-glutamylphosphate reductase (COG0002; EC 1.2.1.38): ESZ53_RS00070 (WP_129070965.1, 348 aa)
- ArgD, Acetylornithine aminotransferase (COG0160; EC 2.6.1.11): ESZ53_RS08730 (WP_129072469.1, 458 aa)
- ArgD, Acetylornithine aminotransferase (COG4992; EC 2.6.1.11;EC 2.6.1.17): ESZ53_RS00055 (WP_129070963.1, 395 aa)
- ArgE, Acetylornithine deacetylase (COG0624; EC 3.5.1.16): ESZ53_RS00480 (WP_129071039.1, 443 aa), ESZ53_RS02110 (WP_129071324.1, 472 aa), ESZ53_RS02405 (WP_129071376.1, 443 aa), ESZ53_RS08095 (WP_129072359.1, 421 aa), ESZ53_RS08345 (WP_129072404.1, 449 aa), ESZ53_RS13610 (WP_129073320.1, 365 aa)
- CarA, Carbamoylphosphate synthase small subunit (COG0505; EC 6.3.5.5): ESZ53_RS02935 (WP_129071464.1, 379 aa)
- CarB, Carbamoylphosphate synthase large subunit (COG0458; EC 6.3.5.5): ESZ53_RS02930 (WP_129071463.1, 1104 aa)
- ArgF, Ornithine carbamoyltransferase (COG0078; EC 2.1.3.3): ESZ53_RS00050 (WP_129070962.1, 308 aa)
- ArgG, Argininosuccinate synthase (COG0137; EC 6.3.4.5): ESZ53_RS00045 (WP_129070961.1, 399 aa)
- ArgH, Argininosuccinate lyase (COG0165; EC 4.3.2.1): ESZ53_RS00040 (WP_129070960.1, 478 aa)

Pathway or system: Arginine biosynthesis.
